Betaine biosynthesis via choline pathway in Hoyosella subflava DQS3-9A1

Class: Amine and polyamine biosynthesis. Proteins placed by automatic annotation (unreviewed entries).

Sub-pathway: betaine aldehyde from choline (cytochrome c reductase route)
Step 1 of 1: choline dehydrogenase (EC 1.1.99.1). Genes: AS9A_2469 (F6EFI7)
  choline + A = betaine aldehyde + AH2 [RHEA:17433]
